3-dehydroquinate biosynthesis I

Organism: Camellia sinensis
Source: TeaCyc enzyme list, placed on PMN pathways by enzyme name (computationally predicted pathway/genome database)

Identifier: PWY-6164
Pathway class: 3-Dehydroquinate Biosynthesis
Part of: chorismate biosynthesis I
Linked pathways: D-erythrose 4-phosphate -> pentose phosphate pathway (non-oxidative branch); 3-dehydroquinate -> chorismate biosynthesis from 3-dehydroquinate; phosphoenolpyruvate -> Glycolysis
Evidence in the reference record: experimental

Summary (from the reference record of this pathway):
Chorismate is an intermediate in the synthesis of three amino acids: L-phenylalanine, L-tyrosine and L-tryptophan. In addition it is a precursor of folic acid, ubiquinone, menaquinone, and enterochelin [PMID 4200844]. Chorismate is synthesized from 3-dehydroquinate, which can be synthesized in different pathways in different organisms. In this pathway, which describes 3-dehydroquinate biosynthesis in bacteria, it is synthesized from the common central metabolism intermediate D-erythrose 4-phosphate in two steps. The pathway describes the first part of the shikimate pathway (see chorismate biosynthesis I), and is found in prokaryotes (mostly bacteria) and several eukaryotes, including ascomycete fungi, apicomplexans, plants and algae [PMID 16963634]. In Escherichia coli, the first reaction in the pathway is catalyzed by three separate enzymes, each of which is subject to feedback inhibition by one of the three amino acids that are synthesized from chorismate - L-phenylalanine, L-tyrosine and L-tryptophan. The enzyme subject to regulation by tryptophan (encoded by aroH) cannot be inhibited more than 60 percent, ensuring that sufficient enzymatic activity is present to permit synthesis of the other four metabolites synthesized from chorismate even in the presence of all three amino acids.

Reactions in order:
1. phosphoenolpyruvate + D-erythrose 4-phosphate + H2O => 3-deoxy-D-arabino-heptulosonate 7-phosphate + phosphate (EC 2.5.1.54; DAHPSYN-RXN)
   enzyme: 3-deoxy-7-phosphoheptulonate synthase, encoded by CSS0041050, CSS0007188, CSS0009924
2. 3-deoxy-D-arabino-heptulosonate 7-phosphate => 3-dehydroquinate + phosphate (EC 4.2.3.4; 3-DEHYDROQUINATE-SYNTHASE-RXN)
   enzyme: 3-dehydroquinate synthase, encoded by CSS0012363, CSS0040013

Genes (5): CSS0041050, CSS0007188, CSS0009924, CSS0012363, CSS0040013
